RNA biosynthesis > RNA polymerase III-dependent transcription > TFIIIf transcription factor heterodimer > large subunit
Tripterygium wilfordii, MapMan bin assignment (PLAZA 5.0)

Identifier: 15.4.6.2
Parent bin: RNA biosynthesis > RNA polymerase III-dependent transcription > TFIIIf transcription factor heterodimer

Genes assigned to this bin (3):
- TWI14G0682
- TWI34G1862
- TWI32G1203
